RrC88_p1 targets
Raphanus raphanistrum, PlantRegMap

Method: promoter scan with the factor's binding motif, no further support

Genes with the motif in their promoter (373):
RrC8396_p2, RrC710_p1, RrC3341_p4, RrC20500_p1, RrC1266_p5, RrC5001_p4, RrC479_p2, RrC9881_p2, RrC5327_p1, RrC29791_p1, RrC21305_p2, RrC6451_p1, RrC6409_p1, RrC8053_p2, RrC1430_p1, RrC568_p5, RrC12234_p2, RrC3070_p2, RrC3066_p5, RrC188_p6, RrC844_p5, RrC38554_p1, RrC6568_p1, RrC5051_p2, RrC6304_p1,
RrC4614_p2, RrC21221_p1, RrC47_p5, RrC41_p3, RrC19854_p1, RrC398_p4, RrC7296_p1, RrC28669_p1, RrC1200_p2, RrC6334_p4, RrC177_p3, RrC127_p8, RrC946_p6, RrC1705_p2, RrC10647_p2, RrC6254_p2, RrC14_p1, RrC27260_p1, RrC1657_p1, RrC6738_p1, RrC14269_p1, RrC4839_p1, RrC6888_p1, RrC487_p3, RrC2806_p4,
RrC8461_p1, RrC7095_p1, RrC8719_p1, RrC3624_p1, RrC9847_p1, RrC14683_p1, RrC4424_p3, RrC111_p2, RrC818_p4, RrC1733_p3, RrC12274_p1, RrC4708_p1, RrC1294_p1, RrC3507_p1, RrC6442_p1, RrC787_p6, RrC24238_p1, RrC6508_p2, RrC4051_p1, RrC2361_p1, RrC1839_p6, RrC22156_p1, RrC1365_p5, RrC4239_p4, RrC5727_p2,
RrC1952_p2, RrC14200_p1, RrC5830_p1, RrC741_p4, RrC7504_p3, RrC8232_p3, RrC1516_p6, RrC3169_p3, RrC4993_p2, RrC4476_p1, RrC19063_p1, RrC50_p6, RrC18757_p1, RrC1830_p1, RrC3190_p2, RrC12902_p1, RrC19337_p1, RrC3546_p4, RrC2533_p3, RrC7194_p1, RrC9845_p1, RrC22_p8, RrC7966_p1, RrC28628_p1, RrC5152_p1,
RrC4530_p1, RrC1010_p3, RrC1504_p3, RrC11847_p1, RrC5520_p3, RrC2419_p1, RrC7414_p2, RrC13225_p1, RrC3067_p2, RrC5699_p1, RrC4169_p3, RrC4434_p1, RrC30942_p1, RrC7594_p1, RrC250_p6, RrC1839_p5, RrC4565_p2, RrC4866_p1, RrC616_p3, RrC5870_p1, RrC2544_p2, RrC420_p3, RrC47_p3, RrC687_p4, RrC621_p2,
RrC152_p3, RrC311_p1, RrC754_p5, RrC3758_p2, RrC30660_p1, RrC1738_p5, RrC2701_p5, RrC941_p1, RrC4603_p1, RrC98_p12, RrC2173_p1, RrC27100_p1, RrC2855_p2, RrC5765_p1, RrC849_p3, RrC16393_p1, RrC10472_p1, RrC1162_p3, RrC6222_p3, RrC3732_p1, RrC739_p4, RrC13_p15, RrC8571_p1, RrC8098_p2, RrC3873_p4,
RrC10040_p1, RrC3689_p1, RrC24924_p1, RrC5062_p3, RrC1526_p1, RrC7186_p1, RrC3062_p2, RrC7724_p1, RrC10838_p2, RrC6530_p1, RrC11975_p1, RrC100_p6, RrC132_p2, RrC9687_p1, RrC17691_p1, RrC492_p5, RrC44_p7, RrC8103_p1, RrC5384_p1, RrC16113_p2, RrC60665_p1, RrC17508_p1, RrC9960_p1, RrC4915_p1, RrC1443_p1,
RrC3455_p2, RrC3801_p1, RrC1516_p5, RrC1200_p1, RrC115_p12, RrC140_p2, RrC3648_p1, RrC629_p7, RrC2179_p4, RrC1647_p2, RrC416_p5, RrC199_p10, RrC21359_p1, RrC177_p6, RrC1603_p1, RrC12333_p3, RrC13839_p2, RrC13066_p2, RrC2041_p5, RrC10899_p2, RrC148_p7, RrC4910_p3, RrC929_p2, RrC8995_p2, RrC2837_p1,
RrC372_p3, RrC28604_p1, RrC18429_p1, RrC5789_p3, RrC47_p2, RrC723_p6, RrC5253_p4, RrC3704_p3, RrC4001_p2, RrC1978_p2, RrC20331_p1, RrC6079_p1, RrC342_p1, RrC10467_p1, RrC13663_p1, RrC8872_p2, RrC580_p1, RrC6394_p2, RrC177_p5, RrC4606_p3, RrC25_p7, RrC1214_p2, RrC218_p2, RrC15109_p1, RrC719_p8,
RrC2199_p5, RrC13824_p1, RrC3575_p1, RrC23901_p1, RrC1611_p3, RrC11011_p1, RrC631_p1, RrC2273_p1, RrC1365_p1, RrC18400_p1, RrC5042_p3, RrC15265_p2, RrC5168_p3, RrC13465_p1, RrC1079_p3, RrC9508_p2, RrC1465_p3, RrC9133_p3, RrC2181_p6, RrC14908_p1, RrC33619_p1, RrC3669_p2, RrC9499_p2, RrC5810_p3, RrC20_p6,
RrC1798_p5, RrC9813_p2, RrC11608_p1, RrC9092_p1, RrC6701_p3, RrC2912_p4, RrC26685_p1, RrC36246_p1, RrC15200_p1, RrC5775_p4, RrC1459_p2, RrC3027_p1, RrC587_p1, RrC9247_p1, RrC1462_p6, RrC10410_p2, RrC979_p2, RrC3406_p2, RrC439_p4, RrC8380_p1, RrC6947_p1, RrC4033_p1, RrC6694_p4, RrC20793_p1, RrC5821_p1,
RrC2373_p1, RrC1518_p6, RrC5290_p1, RrC2790_p3, RrC11106_p1, RrC4747_p1, RrC946_p5, RrC21233_p1, RrC432_p1, RrC11552_p2, RrC422_p4, RrC2409_p4, RrC13544_p2, RrC14161_p1, RrC10843_p2, RrC2214_p1, RrC1150_p1, RrC1267_p5, RrC5709_p3, RrC12192_p1, RrC1433_p3, RrC6447_p1, RrC11401_p1, RrC185_p5, RrC4917_p4,
RrC1092_p1, RrC2754_p1, RrC848_p2, RrC736_p1, RrC723_p7, RrC7558_p2, RrC16113_p1, RrC310_p5, RrC7909_p1, RrC4881_p1, RrC10541_p1, RrC52_p8, RrC685_p7, RrC18931_p1, RrC10587_p1, RrC14056_p2, RrC1074_p2, RrC3375_p4, RrC22159_p1, RrC6887_p3, RrC105_p6, RrC528_p4, RrC9847_p2, RrC902_p2, RrC47590_p1,
RrC7451_p2, RrC9489_p1, RrC11292_p2, RrC2654_p3, RrC7671_p1, RrC2265_p2, RrC7479_p1, RrC754_p1, RrC8444_p2, RrC7439_p2, RrC561_p1, RrC6863_p3, RrC267_p7, RrC17696_p1, RrC2137_p2, RrC25351_p1, RrC7936_p2, RrC739_p3, RrC2_p12, RrC12336_p2, RrC17181_p1, RrC296_p1, RrC2419_p2, RrC11346_p1, RrC2704_p3,
RrC1019_p1, RrC302_p3, RrC21430_p1, RrC4370_p2, RrC2305_p1, RrC13470_p1, RrC20426_p1, RrC4370_p1, RrC37191_p1, RrC6101_p1, RrC12710_p1, RrC1089_p3, RrC1963_p1, RrC12429_p1, RrC985_p3, RrC7782_p2, RrC4452_p3, RrC628_p9, RrC19394_p1, RrC17776_p1, RrC4320_p2, RrC22500_p1, RrC24238_p2
